A KEGG organism pathway
Organism: Rickettsia bellii RML369-C (Prokaryotes > Bacteria > Alphaproteobacteria > Rickettsia)
Genes are placed on KEGG's reference pathway by orthology. The organism may not use every step.

Reactions
* D-Ribulose 5-phosphate <=> D-Ribose 5-phosphate. D-Ribose 5-phosphate <=> D-Ribulose 5-phosphate (R01056, EC 5.3.1.6). Catalysed by ribose 5-phosphate isomerase B: lacA (RBE_0278).
* D-Ribose 5-phosphate <=> 5-Phospho-alpha-D-ribose 1-diphosphate. ATP + D-Ribose 5-phosphate <=> AMP + 5-Phospho-alpha-D-ribose 1-diphosphate (R01049, EC 2.7.6.1). Catalysed by ribose-phosphate pyrophosphokinase: prs (RBE_1338).

The pathway described above: Pentose phosphate pathway - Rickettsia bellii RML369-C
KEGG pathway rbe00030
Class: Metabolism > Carbohydrate metabolism

Modules complete in this genome
* PRPP biosynthesis, ribose-5P => PRPP (M00005)
